A KEGG organism pathway
Organism: Bdellovibrio reynosensis (Prokaryotes > Bacteria > Bdellovibrionota > Bdellovibrio)
Projected from a reference pathway through KEGG orthologs, so not all of it need apply to this organism.
Only part of this genome's gene assignments is listed here.

## Reactions
- Glycine => L-Serine. 5,10-Methylenetetrahydrofolate + Glycine + H2O <=> Tetrahydrofolate + L-Serine (R00945, EC 2.1.2.1). Catalysed by glycine hydroxymethyltransferase: MNR06_03430.
- 2-Phospho-D-glycerate <=> Phosphoenolpyruvate. 2-Phospho-D-glycerate <=> Phosphoenolpyruvate + H2O (R00658, EC 4.2.1.11). Catalysed by enolase 1/2/3: eno (MNR06_08495).
- Phosphoenolpyruvate => Oxaloacetate. Orthophosphate + Oxaloacetate <=> H2O + Phosphoenolpyruvate + CO2 (R00345, EC 4.1.1.31). Catalysed by phosphoenolpyruvate carboxylase: MNR06_15115.
- Oxaloacetate => (S)-Malate. (S)-Malate + NAD+ <=> Oxaloacetate + NADH + H+ (R00342, EC 1.1.1.37). Catalysed by malate dehydrogenase: mdh (MNR06_12340).
- Acetate <=> Acetyl-CoA. ATP + Acetate + CoA <=> AMP + Diphosphate + Acetyl-CoA (R00235, EC 6.2.1.1). Catalysed by acetyl-CoA synthetase: acs (MNR06_06520), MNR06_09615.
- Phosphoenolpyruvate => (2R)-O-Phospho-3-sulfolactate. (2R)-O-Phospho-3-sulfolactate <=> Sulfite + Phosphoenolpyruvate (R07476, EC 4.4.1.19). Catalysed by phosphosulfolactate synthase: MNR06_04690.
- (2R)-3-Sulfolactate => 3-Sulfopyruvate. (2R)-3-Sulfolactate + NAD+ <=> 3-Sulfopyruvate + NADH + H+ (R07136, EC 1.1.1.37). Catalysed by malate dehydrogenase: mdh.
- Glycerone phosphate <=> D-Fructose 1,6-bisphosphate. D-Fructose 1,6-bisphosphate <=> Glycerone phosphate + D-Glyceraldehyde 3-phosphate (R01068, EC 4.1.2.13). Catalysed by fructose-bisphosphate aldolase, class I: MNR06_02030.
- D-Fructose 6-phosphate => D-Fructose 1,6-bisphosphate. ATP + D-Fructose 6-phosphate <=> ADP + D-Fructose 1,6-bisphosphate (R00756, EC 2.7.1.11). Catalysed by 6-phosphofructokinase 1: pfkA (MNR06_14370).
- 3-Phospho-D-glycerate => 3-Phosphonooxypyruvate. 3-Phospho-D-glycerate + NAD+ <=> 3-Phosphonooxypyruvate + NADH + H+ (R01513, EC 1.1.1.95). Catalysed by D-3-phosphoglycerate dehydrogenase / 2-oxoglutarate reductase: MNR06_05685, serA (MNR06_16415).
- L-Serine => 5,10-Methylenetetrahydromethanopterin. L-Serine + 5,6,7,8-Tetrahydromethanopterin <=> 5,10-Methylenetetrahydromethanopterin + Glycine + H2O (R09099, EC 2.1.2.1). Catalysed by glycine hydroxymethyltransferase: MNR06_03430.
- 2-Phospho-D-glycerate <=> 3-Phospho-D-glycerate (R01518, EC 5.4.2.11). Catalysed by 2,3-bisphosphoglycerate-dependent phosphoglycerate mutase: gpmA (MNR06_00560).

This pathway is Methane metabolism - Bdellovibrio reynosensis.
KEGG pathway brey00680
Class: Metabolism > Energy metabolism
